Organism: Bifidobacterium boum. Proteins placed by automatic annotation (unreviewed entries).

Member. Genes: BBOU_0045 (A0A086ZRN2)
  a CDP-1,2-diacyl-sn-glycerol + 1D-myo-inositol 3-phosphate = a 1,2-diacyl-sn-glycero-3-phospho-(1D-myo-inositol-3-phosphate) + CMP + H(+) [RHEA:60504]
  1,2-di-(9Z-octadecenoyl)-sn-glycero-3-cytidine-5'-diphosphate + 1D-myo-inositol 3-phosphate = 1,2-di-(9Z-octadecenoyl)-sn-glycero-3-phospho-(1D-myo-inositol-3-phosphate) + CMP + H(+) [RHEA:61216]

Pathway: phosphatidylinositol phosphate biosynthesis (phospholipid metabolism) in Bifidobacterium boum.
